A KEGG organism pathway
Organism: Halovivax ruber (Prokaryotes > Archaea > Methanobacteriota > Halovivax)
Genes are placed on KEGG's reference pathway by orthology. The organism may not use every step.

## Reaction sequence 1
1. alpha-D-Glucose => alpha-D-Glucose 6-phosphate. ATP + alpha-D-Glucose <=> ADP + alpha-D-Glucose 6-phosphate (R01786, EC 2.7.1.2). Catalysed by glucokinase: Halru_2423. Alternatively: alpha-D-Glucose + ADP <=> alpha-D-Glucose 6-phosphate + AMP (R09085, EC 2.7.1.147). Catalysed by ADP-dependent phosphofructokinase/glucokinase: Halru_2961, Halru_0715.
2. alpha-D-Glucose 6-phosphate <=> D-Fructose 6-phosphate (R13199, EC 5.3.1.9). Catalysed by glucose-6-phosphate isomerase: Halru_0093.
3. D-Fructose 6-phosphate => D-Fructose 1,6-bisphosphate. ADP + D-Fructose 6-phosphate <=> AMP + D-Fructose 1,6-bisphosphate (R05805, EC 2.7.1.146). Catalysed by ADP-dependent phosphofructokinase/glucokinase: Halru_2961, Halru_0715.
4. D-Fructose 1,6-bisphosphate <=> Glycerone phosphate + D-Glyceraldehyde 3-phosphate (R01068, EC 4.1.2.13). Catalysed by fructose-bisphosphate aldolase, class I: Halru_0710; fructose-bisphosphate aldolase / 2-amino-3,7-dideoxy-D-threo-hept-6-ulosonate synthase: Halru_2303.
5. Glycerone phosphate <=> D-Glyceraldehyde 3-phosphate. D-Glyceraldehyde 3-phosphate <=> Glycerone phosphate (R01015, EC 5.3.1.1). Catalysed by triosephosphate isomerase (TIM): Halru_1701.
6. D-Glyceraldehyde 3-phosphate <=> 3-Phospho-D-glyceroyl phosphate. D-Glyceraldehyde 3-phosphate + Orthophosphate + NAD+ <=> 3-Phospho-D-glyceroyl phosphate + NADH + H+ (R01061, EC 1.2.1.12, 1.2.1.59). Catalysed by glyceraldehyde 3-phosphate dehydrogenase (phosphorylating): Halru_1319; glyceraldehyde-3-phosphate dehydrogenase (NAD(P)+) (phosphorylating): Halru_0450. Alternatively: D-Glyceraldehyde 3-phosphate + Orthophosphate + NADP+ <=> 3-Phospho-D-glyceroyl phosphate + NADPH + H+ (R01063, EC 1.2.1.59). Catalysed by glyceraldehyde-3-phosphate dehydrogenase (NAD(P)+) (phosphorylating): Halru_0450.
7. 3-Phospho-D-glyceroyl phosphate <=> 3-Phospho-D-glycerate. ATP + 3-Phospho-D-glycerate <=> ADP + 3-Phospho-D-glyceroyl phosphate (R01512, EC 2.7.2.3). Catalysed by phosphoglycerate kinase: Halru_1321, Halru_1557.
8. 3-Phospho-D-glycerate <=> 2-Phospho-D-glycerate. 2-Phospho-D-glycerate <=> 3-Phospho-D-glycerate (R01518, EC 5.4.2.11, 5.4.2.12). Catalysed by 2,3-bisphosphoglycerate-dependent phosphoglycerate mutase: Halru_1413; 2,3-bisphosphoglycerate-independent phosphoglycerate mutase: Halru_1272.
9. 2-Phospho-D-glycerate <=> Phosphoenolpyruvate. 2-Phospho-D-glycerate <=> Phosphoenolpyruvate + H2O (R00658, EC 4.2.1.11). Catalysed by enolase 1/2/3: Halru_1743.
10. Phosphoenolpyruvate => Pyruvate. ATP + Pyruvate <=> ADP + Phosphoenolpyruvate (R00200, EC 2.7.1.40). Catalysed by pyruvate kinase: Halru_1118.

## Reaction sequence 2
1. Oxaloacetate => Phosphoenolpyruvate. ATP + Oxaloacetate <=> ADP + Phosphoenolpyruvate + CO2 (R00341, EC 4.1.1.49). Catalysed by phosphoenolpyruvate carboxykinase (ATP): Halru_1399.
2. Phosphoenolpyruvate <=> 2-Phospho-D-glycerate. Reaction R00658 (Halru_1743), as in step 9 of reaction sequence 1.
3. 2-Phospho-D-glycerate <=> 3-Phospho-D-glycerate. Reaction R01518 (Halru_1413, Halru_1272), as in step 8 of reaction sequence 1.
4. 3-Phospho-D-glycerate <=> 3-Phospho-D-glyceroyl phosphate. Reaction R01512 (Halru_1321, Halru_1557), as in step 7 of reaction sequence 1.
5. 3-Phospho-D-glyceroyl phosphate <=> D-Glyceraldehyde 3-phosphate. Reaction R01061 (Halru_1319, Halru_0450), as in step 6 of reaction sequence 1. Alternatively: Reaction R01063 (Halru_0450), as in step 6 of reaction sequence 1.
6. D-Glyceraldehyde 3-phosphate <=> Glycerone phosphate. Reaction R01015 (Halru_1701), as in step 5 of reaction sequence 1.
7. Glycerone phosphate + D-Glyceraldehyde 3-phosphate <=> D-Fructose 1,6-bisphosphate. Reaction R01068 (Halru_0710, Halru_2303), as in step 4 of reaction sequence 1.
8. D-Fructose 1,6-bisphosphate => D-Fructose 6-phosphate. D-Fructose 1,6-bisphosphate + H2O <=> D-Fructose 6-phosphate + Orthophosphate (R00762, EC 3.1.3.11). Catalysed by fructose-1,6-bisphosphatase I: Halru_0711.

## Reaction sequence 3
1. Pyruvate + Thiamin diphosphate => 2-(alpha-Hydroxyethyl)thiamine diphosphate. Pyruvate + Thiamin diphosphate <=> 2-(alpha-Hydroxyethyl)thiamine diphosphate + CO2 (R00014, EC 1.2.4.1). Catalysed by pyruvate dehydrogenase E1 component subunit alpha: Halru_0167, Halru_3053; pyruvate dehydrogenase E1 component subunit beta: Halru_3052, Halru_0168.
2. 2-(alpha-Hydroxyethyl)thiamine diphosphate + Enzyme N6-(lipoyl)lysine <=> [Dihydrolipoyllysine-residue acetyltransferase] S-acetyldihydrolipoyllysine + Thiamin diphosphate (R03270, EC 1.2.4.1). Catalysed by pyruvate dehydrogenase E1 component subunit alpha: Halru_0167, Halru_3053; pyruvate dehydrogenase E1 component subunit beta: Halru_3052, Halru_0168.
3. [Dihydrolipoyllysine-residue acetyltransferase] S-acetyldihydrolipoyllysine <=> Acetyl-CoA + Enzyme N6-(dihydrolipoyl)lysine. Acetyl-CoA + Enzyme N6-(dihydrolipoyl)lysine <=> CoA + [Dihydrolipoyllysine-residue acetyltransferase] S-acetyldihydrolipoyllysine (R02569, EC 2.3.1.12). Catalysed by pyruvate dehydrogenase E2 component (dihydrolipoyllysine-residue acetyltransferase): Halru_0169.
- Alternative to steps 1-3: Pyruvate => Acetyl-CoA. Pyruvate + CoA + NAD+ <=> Acetyl-CoA + CO2 + NADH + H+ (R00209, EC 1.2.1.104). Catalysed by pyruvate dehydrogenase E1 component subunit alpha: Halru_0167, Halru_3053; pyruvate dehydrogenase E1 component subunit beta: Halru_3052, Halru_0168; dihydrolipoyl dehydrogenase: Halru_0171; pyruvate dehydrogenase E2 component (dihydrolipoyllysine-residue acetyltransferase): Halru_0169. Alternatively: 2 Reduced ferredoxin + Acetyl-CoA + CO2 + 2 H+ <=> 2 Oxidized ferredoxin + Pyruvate + CoA (R01196, EC 1.2.7.1, 1.2.7.11). Catalysed by pyruvate ferredoxin oxidoreductase alpha subunit: Halru_1040; pyruvate ferredoxin oxidoreductase beta subunit: Halru_1041; 2-oxoglutarate/2-oxoacid ferredoxin oxidoreductase subunit alpha: Halru_1808; 2-oxoglutarate/2-oxoacid ferredoxin oxidoreductase subunit beta: Halru_1807.
4. Enzyme N6-(dihydrolipoyl)lysine <=> Enzyme N6-(lipoyl)lysine. Enzyme N6-(dihydrolipoyl)lysine + NAD+ <=> Enzyme N6-(lipoyl)lysine + NADH + H+ (R07618, EC 1.8.1.4). Catalysed by dihydrolipoyl dehydrogenase: Halru_0171.

## Further reactions
- beta-D-Glucose => beta-D-Glucose 6-phosphate. ATP + beta-D-Glucose <=> ADP + beta-D-Glucose 6-phosphate (R01600, EC 2.7.1.2). Catalysed by glucokinase: Halru_2423.
- beta-D-Glucose <=> beta-D-Glucose 6-phosphate. beta-D-Glucose + ADP <=> beta-D-Glucose 6-phosphate + AMP (R09086, EC 2.7.1.147). Catalysed by ADP-dependent phosphofructokinase/glucokinase: Halru_2961, Halru_0715.
- alpha-D-Glucose 6-phosphate <=> beta-D-Glucose 6-phosphate (R02739, EC 5.3.1.9). Catalysed by glucose-6-phosphate isomerase: Halru_0093.
- alpha-D-Glucose 6-phosphate <=> beta-D-Fructose 6-phosphate (R02740, EC 5.3.1.9). Catalysed by glucose-6-phosphate isomerase: Halru_0093.
- Pyruvate <=> Phosphoenolpyruvate. ATP + Pyruvate + H2O <=> AMP + Phosphoenolpyruvate + Orthophosphate (R00199, EC 2.7.9.2). Catalysed by pyruvate, water dikinase: Halru_2962, Halru_1123.
- Acetyl-CoA => Acetate. ATP + Acetate + CoA <=> ADP + Acetyl-CoA + Orthophosphate (R00229, EC 6.2.1.13). Catalysed by acetate---CoA ligase (ADP-forming): Halru_1326.
- Acetate => Acetyl-CoA. ATP + Acetate + CoA <=> AMP + Diphosphate + Acetyl-CoA (R00235, EC 6.2.1.1). Catalysed by acetyl-CoA synthetase: Halru_1814, Halru_0786, Halru_0840.
- Acetaldehyde <=> Acetate. Acetaldehyde + NAD+ + H2O <=> Acetate + NADH + H+ (R00710, EC 1.2.1.3). Catalysed by aldehyde dehydrogenase (NAD+): Halru_1263, Halru_3145, Halru_1057.
- Ethanol <=> Acetaldehyde. Ethanol + NAD+ <=> Acetaldehyde + NADH + H+ (R00754, EC 1.1.1.1). Catalysed by alcohol dehydrogenase: Halru_2208.
- D-Glucose 1-phosphate <=> alpha-D-Glucose 6-phosphate (R00959, EC 5.4.2.2). Catalysed by phosphomannomutase / phosphoglucomutase: Halru_3163.

The pathway described above: Glycolysis / Gluconeogenesis - Halovivax ruber
KEGG pathway hru00010
Class: Metabolism > Carbohydrate metabolism

## Modules complete in this genome
- Glycolysis, core module involving three-carbon compounds (M00002)
- Gluconeogenesis, oxaloacetate => fructose-6P (M00003)
- Glycolysis (Embden-Meyerhof pathway), glucose => pyruvate (M00001)
- Pyruvate oxidation, pyruvate => acetyl-CoA (M00307)
